One subsystem of Gut microbiome atlas model msp_1487, a genome-scale metabolic model of unclassified Clostridiales 2 (metagenomic species pangenome msp_1487): 6 reactions.
The model file names no subsystems; reactions are grouped by the subsystem or pathway that their identifiers have in BiGG, VMH, KEGG or MetaCyc, so a group may be only a fragment of its pathway.

1. butyraldehyde:NAD+ oxidoreductase (CoA-acetylating), EC 1.2.1.10, 1.2.1.57
   NAD + CoA + Butanal → NADH + H+ + Butyryl-CoA  (cytosol)

2. Butanoyl-CoA:orthophosphate butanoyltransferase, EC 2.3.1.19
   Phosphate + H+ + Butyryl-CoA ⇌ CoA + Butanoylphosphate  (cytosol)

3. 4-Hydroxybutanoate:NAD+ oxidoreductase, EC 1.1.1.61
   NADH + H+ + 4-Oxobutanoate → NAD + 4-Hydroxybutanoate  (cytosol)

4. acetyl-CoA: 4-hydroxybutanoate CoA transferase, EC 2.8.3.-
   Acetyl-CoA + 4-Hydroxybutanoate ⇌ Acetate + 4-Hydroxybutyryl-CoA  (cytosol)

5. 4-hydroxybutyryl-CoA dehydratase, EC 4.2.1.120
   4-Hydroxybutyryl-CoA ⇌ H2O + 3-Butenoyl-CoA  (cytosol)

6. Vinylacetyl-CoA delta3-delta2-isomerase, EC 5.3.3.3
   3-Butenoyl-CoA ⇌ Crotonyl-CoA  (cytosol)

Subsystem: Butanoate metabolism